Organism: Amborella trichopoda
Source: MapMan bin assignment (PLAZA 5.0)

Genes assigned to this bin (3):
- ATR0006G068
- ATR0006G022
- ATR0712G134

MapMan bin: Lipid metabolism > lipid degradation > triacylglycerol lipase activities > diacyl-/triacylglycerol lipase activities > lipase (OBL)
Identifier: 5.7.1.2.3
Parent bin: Lipid metabolism > lipid degradation > triacylglycerol lipase activities > diacyl-/triacylglycerol lipase activities
